A KEGG organism pathway
Organism: Panthera tigris altaica (Amur tiger) (Eukaryotes > Animals > Mammals > Carnivora)
Genes are placed on KEGG's reference pathway by orthology. The organism may not use every step.

Interactions and regulation (reference wiring, genes placed by orthology)
  FASLG activates FAS.
  CASP8 activates CASP3 and BID.
  CASP8 activates ATM and TP53 by phosphorylation.
  TP53 induces expression of FAS, BAX, BAK1, PMAIP1 and BBC3 (this link is lost in the disease state).
  ATM activates TP53 by phosphorylation.
  MDM2 inhibits TP53.
  ERBB2 activates PIK3CD group (PIK3CD, PIK3CA, PIK3CB, PIK3R3, PIK3R1, PIK3R2).
  ERBB2 indirectly activates MAPK3/MAPK1.
  PIK3CD group activates PDPK1.
  PDPK1 activates AKT3/AKT2.
  AKT3/AKT2 activates CDKN1A by phosphorylation.
  AKT3/AKT2 inhibits BAD and CASP9 by phosphorylation.
  AKT3/AKT2 indirectly activates BIRC3 group (BIRC3, BIRC2, XIAP, BIRC5).
  BIRC3 group inhibits CASP3 and CASP9.
  CASP9 activates CASP3.
  CDKN1A inhibits CASP3 and MAP3K5.
  BAD inhibits BCL2L1 and BCL2.
  BCL2 inhibits BAX and BAK1.
  BCL2L1 inhibits BAX and BAK1.
  MAPK3/MAPK1 inhibits BAD by phosphorylation.
  102952864 [CYC]/102960081 [CYC]/102966744 [CYC] binds APAF1.
  The complex of APAF1 + 102952864 [CYC]/102960081 [CYC]/102966744 [CYC] activates CASP9.
  PMAIP1 inhibits BCL2L1 and BCL2.
  BBC3 inhibits BCL2L1 and BCL2.

Genes
  102949073: glutathione S-transferase-like [K00799; EC 2.5.1.18]
  GSTM4 (102949366): glutathione S-transferase Mu 4 [K00799; EC 2.5.1.18]
  102949368: glutathione S-transferase alpha M14-like [K00799; EC 2.5.1.18]
  GSTM3 (102949663): glutathione S-transferase Mu 3 [K00799; EC 2.5.1.18]
  MGST1 (102955989): microsomal glutathione S-transferase 1 [K00799; EC 2.5.1.18]
  GSTA2 (102958324): glutathione S-transferase A2 [K00799; EC 2.5.1.18]
  102958599: glutathione S-transferase A4-like [K00799; EC 2.5.1.18]
  102958890: glutathione S-transferase A4 [K00799; EC 2.5.1.18]
  102959987: glutathione S-transferase theta-1-like [K00799; EC 2.5.1.18]
  102960295: glutathione S-transferase theta-1 [K00799; EC 2.5.1.18]
  102960578: glutathione S-transferase theta-1-like [K00799; EC 2.5.1.18]
  102960863: glutathione S-transferase theta-4-like [K00799; EC 2.5.1.18]
  MGST2 (102962954): microsomal glutathione S-transferase 2 [K00799; EC 2.5.1.18]
  GSTO1 (102966922): glutathione S-transferase omega 1 [K00799; EC 2.5.1.18]
  GSTO2 (102967394): glutathione S-transferase omega 2 [K00799; EC 2.5.1.18]
  102970472: glutathione S-transferase theta-2B-like [K00799; EC 2.5.1.18]
  MGST3 (102971089): microsomal glutathione S-transferase 3 [K00799; EC 2.5.1.18]
  PIK3CD (102953082): phosphatidylinositol-4,5-bisphosphate 3-kinase catalytic subunit delta [K00922; EC 2.7.1.153]
  PIK3CA (102965070): phosphatidylinositol-4,5-bisphosphate 3-kinase catalytic subunit alpha [K00922; EC 2.7.1.153]
  PIK3CB (102972487): phosphatidylinositol-4,5-bisphosphate 3-kinase catalytic subunit beta [K00922; EC 2.7.1.153]
  APAF1 (102964536): apoptotic peptidase activating factor 1 [K02084]
  BAD (102956027): BCL2 associated agonist of cell death [K02158]
  BAX (102949153): BCL2 associated X, apoptosis regulator [K02159]
  BCL2 (102953487): BCL2, apoptosis regulator [K02161]
  CASP3 (102954729): caspase 3 [K02187; EC 3.4.22.56]
  REV3L (102958157): REV3 like, DNA directed polymerase zeta catalytic subunit [K02350; EC 2.7.7.7]
  PIK3R3 (102949853): phosphoinositide-3-kinase regulatory subunit 3 [K02649]
  PIK3R1 (102952993): phosphoinositide-3-kinase regulatory subunit 1 [K02649]
  PIK3R2 (102967709): phosphoinositide-3-kinase regulatory subunit 2 [K02649]
  TOP2B (102960613): topoisomerase (DNA) II beta [K03164; EC 5.6.2.2]
  TOP2A (102970050): topoisomerase (DNA) II alpha [K03164; EC 5.6.2.2]
  POLH (102956564): DNA polymerase eta [K03509; EC 2.7.7.7]
  MAPK3 (102960964): mitogen-activated protein kinase 3 [K04371; EC 2.7.11.24]
  MAPK1 (102964841): mitogen-activated protein kinase 1 [K04371; EC 2.7.11.24]
  FASLG (102953222): Fas ligand [K04389]
  FAS (102958442): Fas cell surface death receptor [K04390]
  CASP8 (102962460): caspase 8 [K04398; EC 3.4.22.61]
  CASP9 (102967404): caspase 9 [K04399; EC 3.4.22.62]
  MAP3K5 (102960317): mitogen-activated protein kinase kinase kinase 5 [K04426; EC 2.7.11.25]
  TP53 (102962571): tumor protein p53 [K04451]
  AKT3 (102952603): AKT serine/threonine kinase 3 [K04456; EC 2.7.11.1]
  AKT2 (102954757): AKT serine/threonine kinase 2 [K04456; EC 2.7.11.1]
  BCL2L1 (102950221): BCL2 like 1 [K04570]
  XIAP (102957920): X-linked inhibitor of apoptosis [K04725; EC 2.3.2.27]
  BID (102951809): BH3 interacting domain death agonist [K04726]
  ATM (102958898): ATM serine/threonine kinase [K04728; EC 2.7.11.1]
  ERBB2 (102961961): erb-b2 receptor tyrosine kinase 2 [K05083; EC 2.7.10.1]
  ABCC2 (102955313): ATP-binding cassette, subfamily C (CFTR/MRP), member 2 [K05666]
  PDPK1 (102960424): 3-phosphoinositide dependent protein kinase 1 [K06276; EC 2.7.11.1]
  CDKN1A (102964051): cyclin dependent kinase inhibitor 1A [K06625]
  MDM2 (102965880): MDM2 proto-oncogene [K06643; EC 2.3.2.27]
  BIRC5 (102950505): baculoviral IAP repeat containing 5 [K08731]
  MLH1 (102968664): DNA mismatch repair protein MLH1 [K08734]
  MSH2 (102954275): DNA mismatch repair protein MSH2 [K08735]
  MSH3 (102950877): DNA mismatch repair protein MSH3 [K08736]
  MSH6 (102953993): DNA mismatch repair protein MSH6 [K08737]
  102952864: cytochrome c-like [K08738]
  102960081: cytochrome c [K08738]
  102966744: cytochrome c 2-like [K08738]
  PMAIP1 (102958923): phorbol-12-myristate-13-acetate-induced protein 1 [K10131]
  BBC3 (102955464): BCL2 binding component 3 [K10132]
  BRCA1 (102966376): BRCA1, DNA repair associated [K10605; EC 2.3.2.27]
  XPA (102965713): DNA-repair protein complementing XP-A cells [K10847]
  ERCC1 (102972717): DNA excision repair protein ERCC-1 [K10849]
  BAK1 (102970767): BCL2 antagonist/killer 1 [K14021]
  SLC31A1 (102959256): solute carrier family 31 member 1 [K14686]
  BIRC3 (102951731): baculoviral IAP repeat-containing protein 3 [K16060]
  BIRC2 (102972419): baculoviral IAP repeat containing 2 [K16060]
  ATP7A (102953819): ATPase copper transporting alpha [K17686; EC 7.2.2.8]
  ATP7B (102957472): ATPase copper transporting beta [K17686; EC 7.2.2.8]
  GSTP1 (102964863): glutathione S-transferase pi 1 [K23790; EC 2.5.1.18]

Name of this pathway: Platinum drug resistance - Panthera tigris altaica (Amur tiger)
KEGG pathway ptg01524
Class: Human Diseases > Drug resistance: antineoplastic

Platinum-based drugs cisplatin, carboplatin and oxaliplatin are widely used in the therapy of solid malignancies, including testicular, ovarian, head and neck, colorectal, bladder and lung cancers. The mechanism of action of Platinum-based drugs involves covalent binding to purine DNA bases, which primarily leads to cellular apoptosis. Their clinical success is, however, limited due to severe side effects and intrinsic or acquired resistance to the treatment. Platinum resistance could arise from decreased drug influx, increased drug efflux, intracellular detoxification by glutathione, etc., decreased binding (e.g., due to high intracellular pH), increased DNA repair, decreased mismatch repair, defective apoptosis, and altered oncogene expression.

Related pathways
  Nucleotide excision repair; Mismatch repair; ErbB signaling pathway; Cell cycle; p53 signaling pathway; Apoptosis
